A KEGG organism pathway
Organism: Thauera sinica (Prokaryotes > Bacteria > Betaproteobacteria > Thauera)
Projected from a reference pathway through KEGG orthologs, so not all of it need apply to this organism.

[Reaction sequence 1 (genes listed for only part of it)]
1. D-Glyceraldehyde 3-phosphate + Pyruvate <=> 1-Deoxy-D-xylulose 5-phosphate. Pyruvate + D-Glyceraldehyde 3-phosphate <=> 1-Deoxy-D-xylulose 5-phosphate + CO2 (R05636, EC 2.2.1.7). Catalysed by 1-deoxy-D-xylulose-5-phosphate synthase: CCZ27_10105.
2. 1-Deoxy-D-xylulose 5-phosphate => 2-C-Methyl-D-erythritol 4-phosphate. 2-C-Methyl-D-erythritol 4-phosphate + NADP+ <=> 1-Deoxy-D-xylulose 5-phosphate + NADPH + H+ (R05688, EC 1.1.1.267). Catalysed by 1-deoxy-D-xylulose-5-phosphate reductoisomerase: CCZ27_08560.
3. 2-C-Methyl-D-erythritol 4-phosphate => 4-(Cytidine 5'-diphospho)-2-C-methyl-D-erythritol. 2-C-Methyl-D-erythritol 4-phosphate + CTP <=> 4-(Cytidine 5'-diphospho)-2-C-methyl-D-erythritol + Diphosphate (R05633, EC 2.7.7.60). Catalysed by 2-C-methyl-D-erythritol 4-phosphate cytidylyltransferase: CCZ27_10000.
4. 4-(Cytidine 5'-diphospho)-2-C-methyl-D-erythritol => 2-Phospho-4-(cytidine 5'-diphospho)-2-C-methyl-D-erythritol. 4-(Cytidine 5'-diphospho)-2-C-methyl-D-erythritol + ATP <=> 2-Phospho-4-(cytidine 5'-diphospho)-2-C-methyl-D-erythritol + ADP (R05634, EC 2.7.1.148). Catalysed by 4-diphosphocytidyl-2-C-methyl-D-erythritol kinase: CCZ27_00275.
5. 2-Phospho-4-(cytidine 5'-diphospho)-2-C-methyl-D-erythritol => 2-C-Methyl-D-erythritol 2,4-cyclodiphosphate. 2-Phospho-4-(cytidine 5'-diphospho)-2-C-methyl-D-erythritol <=> 2-C-Methyl-D-erythritol 2,4-cyclodiphosphate + CMP (R05637, EC 4.6.1.12). Catalysed by 2-C-methyl-D-erythritol 2,4-cyclodiphosphate synthase: CCZ27_09995.
6. 2-C-Methyl-D-erythritol 2,4-cyclodiphosphate => 1-Hydroxy-2-methyl-2-butenyl 4-diphosphate. 2-C-Methyl-D-erythritol 2,4-cyclodiphosphate + 2 Reduced ferredoxin <=> 1-Hydroxy-2-methyl-2-butenyl 4-diphosphate + H2O + 2 Oxidized ferredoxin (R08689, EC 1.17.7.1). Catalysed by (E)-4-hydroxy-3-methylbut-2-enyl-diphosphate synthase: CCZ27_02225. Alternatively: 1-Hydroxy-2-methyl-2-butenyl 4-diphosphate + H2O + Oxidized flavodoxin <=> 2-C-Methyl-D-erythritol 2,4-cyclodiphosphate + Reduced flavodoxin (R10859, EC 1.17.7.3). Catalysed by (E)-4-hydroxy-3-methylbut-2-enyl-diphosphate synthase: CCZ27_02225.
7. 1-Hydroxy-2-methyl-2-butenyl 4-diphosphate => Isopentenyl diphosphate. 1-Hydroxy-2-methyl-2-butenyl 4-diphosphate + 2 Reduced ferredoxin + 2 H+ <=> Isopentenyl diphosphate + 2 Oxidized ferredoxin + H2O (R05884, EC 1.17.7.4). Catalysed by 4-hydroxy-3-methylbut-2-en-1-yl diphosphate reductase: CCZ27_10085.
8. Isopentenyl diphosphate <=> Dimethylallyl diphosphate. Reaction R01123. No gene is listed for this step.

[Reaction sequence 2 (genes listed for only part of it)]
1. Dimethylallyl diphosphate + Isopentenyl diphosphate => Geranyl diphosphate. Dimethylallyl diphosphate + Isopentenyl diphosphate <=> Diphosphate + Geranyl diphosphate (R01658, EC 2.5.1.1). Catalysed by farnesyl diphosphate synthase: CCZ27_10100.
2. Geranyl diphosphate + Isopentenyl diphosphate => trans,trans-Farnesyl diphosphate. Geranyl diphosphate + Isopentenyl diphosphate <=> Diphosphate + trans,trans-Farnesyl diphosphate (R02003, EC 2.5.1.10). Catalysed by farnesyl diphosphate synthase: CCZ27_10100.
3. trans,trans-Farnesyl diphosphate + Isopentenyl diphosphate => Geranylgeranyl diphosphate. Reaction R02061. No gene is listed for this step.

[Further reactions]
* Acetyl-CoA <=> Acetoacetyl-CoA. 2 Acetyl-CoA <=> CoA + Acetoacetyl-CoA (R00238, EC 2.3.1.9). Catalysed by acetyl-CoA C-acetyltransferase: CCZ27_11085, CCZ27_15620, CCZ27_16615, CCZ27_16705, CCZ27_17830.
* trans-Anhydromevalonate 5-phosphate => Isopentenyl phosphate. trans-Anhydromevalonate 5-phosphate <=> Isopentenyl phosphate + CO2 (R12895, EC 4.1.1.126). Catalysed by flavin prenyltransferase: CCZ27_18030.
* 1-Hydroxy-2-methyl-2-butenyl 4-diphosphate => Dimethylallyl diphosphate. Dimethylallyl diphosphate + 2 Oxidized ferredoxin + H2O <=> 1-Hydroxy-2-methyl-2-butenyl 4-diphosphate + 2 Reduced ferredoxin + 2 H+ (R08210, EC 1.17.7.4). Catalysed by 4-hydroxy-3-methylbut-2-en-1-yl diphosphate reductase: CCZ27_10085.
* trans,trans-Farnesyl diphosphate => di-trans,poly-cis-Undecaprenyl diphosphate. trans,trans-Farnesyl diphosphate + 8 Isopentenyl diphosphate <=> di-trans,poly-cis-Undecaprenyl diphosphate + 8 Diphosphate (R06447, EC 2.5.1.31). Catalysed by undecaprenyl diphosphate synthase: uppS (CCZ27_08550).
* trans,trans-Farnesyl diphosphate => all-trans-Octaprenyl diphosphate. trans,trans-Farnesyl diphosphate + 5 Isopentenyl diphosphate <=> all-trans-Octaprenyl diphosphate + 5 Diphosphate (R09248, EC 2.5.1.90). Catalysed by octaprenyl-diphosphate synthase: CCZ27_03465.
* S-Farnesyl protein => Protein C-terminal S-farnesyl-L-cysteine. S-Farnesyl protein + H2O <=> Protein C-terminal S-farnesyl-L-cysteine + Peptide (R09845, EC 3.4.24.84). Catalysed by STE24 endopeptidase: CCZ27_06275.

[Compounds on the reference map, across all species]
Pyruvate; Acetyl-CoA; D-Glyceraldehyde 3-phosphate; Isopentenyl diphosphate; Dimethylallyl diphosphate; Acetoacetyl-CoA; Geranyl diphosphate; Geranylgeranyl diphosphate; (S)-3-Hydroxy-3-methylglutaryl-CoA; (R)-Mevalonate; trans,trans-Farnesyl diphosphate; (R)-5-Phosphomevalonate; (2E,6E)-Farnesol; (R)-5-Diphosphomevalonate; all-trans-Hexaprenyl diphosphate; cis-1,4-Polyisoprene; 2-trans,6-trans-Farnesal; all-trans-Nonaprenyl diphosphate; all-trans-Octaprenyl diphosphate; all-trans-Heptaprenyl diphosphate; Protein C-terminal S-farnesyl-L-cysteine; di-trans,poly-cis-Undecaprenyl diphosphate; Protein C-terminal S-farnesyl-L-cysteine methyl ester; Phytyl diphosphate; ditrans,polycis-Polyprenyl diphosphate; Polyprenol; 2-C-Methyl-D-erythritol 4-phosphate; 4-(Cytidine 5'-diphospho)-2-C-methyl-D-erythritol; 2-Phospho-4-(cytidine 5'-diphospho)-2-C-methyl-D-erythritol; 1-Deoxy-D-xylulose 5-phosphate; 2-C-Methyl-D-erythritol 2,4-cyclodiphosphate; 1-Hydroxy-2-methyl-2-butenyl 4-diphosphate; Isoprene; 2-cis,6-trans-Farnesyl diphosphate; all-trans-Decaprenyl diphosphate; trans,octacis-Decaprenyl diphosphate; Farnesylcysteine; 2-cis,6-cis-Farnesyl diphosphate; tritrans,heptacis-Undecaprenyl diphosphate; trans,polycis-Polyprenyl diphosphate; S-Farnesyl protein; trans,trans-Farnesyl phosphate; Isopentenyl phosphate; (R)-Mevalonate 3-phosphate; (R)-Mevalonate 3,5-bisphosphate; trans-Anhydromevalonate 5-phosphate

This pathway is Terpenoid backbone biosynthesis - Thauera sinica.
KEGG pathway thk00900
Class: Metabolism > Metabolism of terpenoids and polyketides

Terpenoids, also known as isoprenoids, are a large class of natural products consisting of isoprene (C5) units. There are two biosynthetic pathways, the mevalonate pathway and the non-mevalonate pathway or the MEP/DOXP pathway, for the terpenoid building blocks: isopentenyl diphosphate (IPP) and dimethylallyl diphosphate (DMAPP). The action of prenyltransferases then generates higher-order building blocks: geranyl diphosphate (GPP), farsenyl diphosphate (FPP), and geranylgeranyl diphosphate (GGPP), which are the precursors of monoterpenoids (C10), sesquiterpenoids (C15), and diterpenoids (C20), respectively. Condensation of these building blocks gives rise to the precursors of sterols (C30) and carotenoids (C40). The MEP/DOXP pathway is absent in higher animals and fungi, but in green plants the MEP/DOXP and mevalonate pathways co-exist in separate cellular compartments. The MEP/DOXP pathway, operating in the plastids, is responsible for the formation of essential oil monoterpenes and linalyl acetate, some sesquiterpenes, diterpenes, and carotenoids and phytol. The mevalonate pathway, operating in the cytosol, gives rise to triterpenes, sterols, and most sesquiterpenes.

[Related pathways]
* Glycolysis / Gluconeogenesis; Ubiquinone and other terpenoid-quinone biosynthesis; Cysteine and methionine metabolism
